Glycine cleavage in Acinetobacter baumannii ATCC 17978-VU

Genome GCF_001593425.2 (Gammaproteobacteria); 2 of 5 orthologous groups present.

- GcvH, Glycine cleavage system protein H (lipoate-binding) (COG0509): AUO97_RS15215 (WP_001016343.1, 124 aa)
- Lpd, Dihydrolipoyl dehydrogenase (COG1249; EC 1.8.1.4): AUO97_RS00570 (WP_001137505.1, 470 aa), AUO97_RS02490 (WP_000082610.1, 477 aa), AUO97_RS03880 (WP_049594874.1, 457 aa), AUO97_RS16270 (WP_005135314.1, 467 aa)
  N(6)-[(R)-dihydrolipoyl]-L-lysyl-[protein] + NAD(+) = N(6)-[(R)-lipoyl]-L-lysyl-[protein] + NADH + H(+)
Not found in this genome: GcvP1 (COG0403), GcvP2 (COG1003), GcvT (COG0404)
